Pathway: Two-component system - Actinomyces gaoshouyii
KEGG pathway actp02020
Organism: Actinomyces gaoshouyii (Prokaryotes > Bacteria > Actinomycetota > Actinomyces)
Genes are placed on KEGG's reference pathway by orthology. The organism may not use every step.
Class: Environmental Information Processing > Signal transduction

## Interactions and regulation (reference wiring, genes placed by orthology)
  Key: -> activation, -| inhibition, => induced expression, =| repressed expression, --- binding, -+- dissociation, ..> indirect effect, -/- lost interaction, ... state change.
  B6G06_06015 [desK] -> B6G06_06020 [desR] (phosphorylation)
  CO is linked to B6G06_03290 [devS] (relation type not given)
  B6G06_03290 [devS] -> B6G06_03285 [devR] (phosphorylation)
  Nitric oxide is linked to B6G06_03290 [devS] (relation type not given)
  B6G06_07525 [mtrB] -> B6G06_07530 [mtrA] (phosphorylation)
  B6G06_07530 [mtrA] => B6G06_00005 [dnaA]

## Genes
  B6G06_08045: peptidase S1 and S6 [K08372; EC 3.4.21.-]
  B6G06_07525: two-component sensor histidine kinase [K07654; EC 2.7.13.3]
  B6G06_07530: DNA-binding response regulator [K07670]
  B6G06_00005: chromosomal replication initiation protein DnaA [K02313]
  B6G06_00650: two-component sensor histidine kinase [K18351; EC 2.7.13.3]
  B6G06_02545: NAD-dependent malic enzyme [K00027; EC 1.1.1.38]
  B6G06_07390: nitrate reductase subunit alpha [K00370; EC 1.7.5.1, 1.7.99.-]
  B6G06_07395: nitrate reductase subunit beta [K00371; EC 1.7.5.1, 1.7.99.-]
  B6G06_07405: respiratory nitrate reductase subunit gamma [K00374; EC 1.7.5.1, 1.7.99.-]
  B6G06_07400: nitrate reductase molybdenum cofactor assembly chaperone [K00373]
  B6G06_06015: two-component sensor histidine kinase [K07778; EC 2.7.13.3]
  B6G06_06020: DNA-binding response regulator [K07693]
  B6G06_03290: histidine kinase [K07682; EC 2.7.13.3]
  B6G06_03285: DNA-binding response regulator [K07695]
  B6G06_06390: hypothetical protein [K02651]
  B6G06_06405: pilus assembly protein CpaF [K02283; EC 7.4.2.8]
  B6G06_08880: helicase [K02283; EC 7.4.2.8]
  B6G06_06400: type II secretion system protein F [K12510]
  B6G06_08875: hypothetical protein [K12510]
  B6G06_06395: type II secretion protein F [K12511]
  B6G06_03920: type I glutamate--ammonia ligase [K01915; EC 6.3.1.2]
  B6G06_03950: type I glutamate--ammonia ligase [K01915; EC 6.3.1.2]
  B6G06_08925: Crp/Fnr family transcriptional regulator [K10914]
  B6G06_03310: cytochrome ubiquinol oxidase subunit I [K00425; EC 7.1.1.7]
  B6G06_03305: cytochrome d ubiquinol oxidase subunit II [K00426; EC 7.1.1.7]
  B6G06_00515: protein-tyrosine-phosphatase [K25307; EC 3.1.3.48]
  B6G06_05565: UDP-N-acetylglucosamine 2-epimerase (non-hydrolyzing) [K01791; EC 5.1.3.14]
  B6G06_07740: UDP-N-acetylglucosamine 2-epimerase (non-hydrolyzing) [K01791; EC 5.1.3.14]
  B6G06_02640: UDP-N-acetyl-D-mannosamine dehydrogenase [K02472; EC 1.1.1.336]
